Organism: Actinidia chinensis
Source: MapMan bin assignment (PLAZA 5.0)

Component (1):
Actinidia02198

MapMan bin: DNA damage response > nucleotide excision repair (NER) > XPF-ERCC1 DNA repair endonuclease complex
Identifier: 14.6.4
Parent bin: DNA damage response > nucleotide excision repair (NER)
Child terms with annotated genes: DNA damage response > nucleotide excision repair (NER) > XPF-ERCC1 DNA repair endonuclease complex > endonuclease component XPF (1)
